L-histidine degradation into L-glutamate in Serinus canaria

Class: Amino-acid degradation. Proteins placed by automatic annotation (unreviewed entries).

Sub-pathway: N-formimidoyl-L-glutamate from L-histidine
Step 1 of 3: histidine ammonia-lyase (EC 4.3.1.3). Genes: HAL (A0A8C9MVJ6)
  L-histidine = trans-urocanate + NH4(+) [RHEA:21232]
Step 2 of 3: urocanate hydratase (EC 4.2.1.49). Genes: UROC1 (A0A8C9MPZ3)
  4-imidazolone-5-propanoate = trans-urocanate + H2O [RHEA:13101]
Step 3 of 3: imidazolonepropionase (EC 3.5.2.7). Genes: AMDHD1 (A0A8C9UBW9)
  4-imidazolone-5-propanoate + H2O = N-formimidoyl-L-glutamate [RHEA:23660]

Not placed at a step:
Other members. Genes: LOC103824679 (A0A8C9MQG0), ENSSCAG00000009223.1 (A0A8C9UCT6)
